Organism: Streptomyces broussonetiae. Proteins placed by automatic annotation (unreviewed entries).

Sub-pathway: D-glyceraldehyde 3-phosphate and beta-D-fructose 6-phosphate from D-ribose 5-phosphate and D-xylulose 5-phosphate (non-oxidative stage)
Step 2 of 3: transaldolase (EC 2.2.1.2). Genes: tal (GQF42_12495, A0A6I6MXC2), tal (GQF42_37200, A0A6I6N4R3)
  D-sedoheptulose 7-phosphate + D-glyceraldehyde 3-phosphate = D-erythrose 4-phosphate + beta-D-fructose 6-phosphate [RHEA:17053]

Sub-pathway: D-ribulose 5-phosphate from D-glucose 6-phosphate (oxidative stage)
Step 1 of 3: glucose-6-phosphate dehydrogenase (NADP(+)) (EC 1.1.1.49); glucose-6-phosphate dehydrogenase [NAD(P)(+)] (EC 1.1.1.363). Genes: zwf (GQF42_12500, A0A6I6MUH4), zwf (GQF42_37195, A0A6I6NJN4)
  D-glucose 6-phosphate + NADP(+) = 6-phospho-D-glucono-1,5-lactone + NADPH + H(+) [RHEA:15841]
Step 2 of 3: 6-phosphogluconolactonase (EC 3.1.1.31). Genes: pgl (GQF42_12510, A0A6I6N555)
  6-phospho-D-glucono-1,5-lactone + H2O = 6-phospho-D-gluconate + H(+) [RHEA:12556]
Step 3 of 3: phosphogluconate dehydrogenase (NADP(+)-dependent, decarboxylating) (EC 1.1.1.44). Genes: gndA (GQF42_38480, A0A6I6NC36)
  6-phospho-D-gluconate + NADP(+) = D-ribulose 5-phosphate + CO2 + NADPH [RHEA:10116]

Pathway: pentose phosphate pathway (carbohydrate degradation) in Streptomyces broussonetiae.
